Lipid metabolism > lipid degradation > glycerol metabolism > NAD-dependent glycerol-3-phosphate dehydrogenase
Musa acuminata, MapMan bin assignment (PLAZA 5.0)

Identifier: 5.7.4.3
Parent bin: Lipid metabolism > lipid degradation > glycerol metabolism

Genes assigned to this bin (4):
Ma11_g05680 Ma08_g09640 Ma08_g24780 Ma04_g10130
